# Cell cycle organisation > DNA replication > maturation > ribonuclease H2 complex > subunit B

Organism: Lupinus albus
Source: MapMan bin assignment (PLAZA 5.0)

Genes assigned to this bin (1):
- Lalb_Chr11g0064231

Identifier: 13.2.4.1.2
Parent bin: Cell cycle organisation > DNA replication > maturation > ribonuclease H2 complex
